A KEGG organism pathway
Organism: Paraconexibacter antarcticus (Prokaryotes > Bacteria > Actinomycetota > Paraconexibacter)
Genes are placed on KEGG's reference pathway by orthology. The organism may not use every step.

Genes:
NBH00_01050: endonuclease III [K10773; EC 3.2.2.-, 4.2.99.18]
NBH00_24070: uracil-DNA glycosylase [K03648; EC 3.2.2.27]
NBH00_13940: A/G-specific adenine glycosylase [K03575; EC 3.2.2.31]
NBH00_16290: DNA-3-methyladenine glycosylase [K03652; EC 3.2.2.21]
mutM (NBH00_14585): bifunctional DNA-formamidopyrimidine glycosylase/DNA-(apurinic or apyrimidinic site) lyase [K10563; EC 3.2.2.23, 4.2.99.18]
NBH00_22840: DNA-formamidopyrimidine glycosylase [K10563; EC 3.2.2.23, 4.2.99.18]
NBH00_07175: hypothetical protein [K10563; EC 3.2.2.23, 4.2.99.18]
NBH00_24110: hypothetical protein [K05522; EC 3.2.2.-, 4.2.99.18]
NBH00_03220: hypothetical protein [K05522; EC 3.2.2.-, 4.2.99.18]
NBH00_05820: hypothetical protein [K01247; EC 3.2.2.21]
NBH00_06010: hypothetical protein [K01247; EC 3.2.2.21]
NBH00_21440: mismatch-specific DNA-glycosylase [K03649; EC 3.2.2.28]
NBH00_14010: uracil-DNA glycosylase [K21929; EC 3.2.2.27]
NBH00_24020: uracil-DNA glycosylase [K21929; EC 3.2.2.27]
NBH00_00995: uracil-DNA glycosylase [K21929; EC 3.2.2.27]
NBH00_05540: exodeoxyribonuclease III [K01142; EC 3.1.11.2]
NBH00_13135: deoxyribonuclease IV [K01151; EC 3.1.21.2]
polA (NBH00_13905): DNA polymerase I [K02335; EC 2.7.7.7]
recJ (NBH00_15260): single-stranded-DNA-specific exonuclease RecJ [K07462; EC 3.1.-.-]
ligA (NBH00_19635): NAD-dependent DNA ligase LigA [K01972; EC 6.5.1.2]
ligA (NBH00_04995): NAD-dependent DNA ligase LigA [K01972; EC 6.5.1.2]

Name of this pathway: Base excision repair - Paraconexibacter antarcticus
KEGG pathway parn03410
Class: Genetic Information Processing > Replication and repair

Base excision repair (BER) is the predominant DNA damage repair pathway for the processing of small base lesions, derived from oxidation and alkylation damages. BER is normally defined as DNA repair initiated by lesion-specific DNA glycosylases and completed by either of the two sub-pathways: short-patch BER where only one nucleotide is replaced and long-patch BER where 2-13 nucleotides are replaced. Each sub-pathway of BER relies on the formation of protein complexes that assemble at the site of the DNA lesion and facilitate repair in a coordinated fashion. This process of complex formation appears to provide an increase in specificity and efficiency to the BER pathway, thereby facilitating the maintenance of genome integrity by preventing the accumulation of highly toxic repair intermediates.
